A KEGG organism pathway
Organism: Actinotignum urinale (Prokaryotes > Bacteria > Actinomycetota > Actinotignum)
The steps and any description are KEGG's general ones. This genome's genes are matched to them by orthology.
Only part of this genome's gene assignments is listed here.

Genes
* mraY (CJ184_000590): phospho-N-acetylmuramoyl-pentapeptide-transferase [K01000; EC 2.7.8.13]
* alr (CJ184_004970): alanine racemase [K01775; EC 5.1.1.1]
* CJ184_002905: ATP-grasp domain-containing protein [K01921; EC 6.3.2.4]
* CJ184_006050: D-alanine--D-alanine ligase family protein [K01921; EC 6.3.2.4]
* murF (CJ184_000595): UDP-N-acetylmuramoyl-tripeptide--D-alanyl-D-alanine ligase [K01929; EC 6.3.2.10]
* murG (CJ184_000575): undecaprenyldiphospho-muramoylpentapeptide beta-N-acetylglucosaminyltransferase [K02563; EC 2.4.1.227]

The pathway described above: Vancomycin resistance - Actinotignum urinale
KEGG pathway auu01502
Class: Human Diseases > Drug resistance: antimicrobial
